Carbon fixation in photosynthetic organisms - Neobacillus niacini
KEGG pathway nna00710
Organism: Neobacillus niacini (Prokaryotes > Bacteria > Bacilli > Neobacillus)
Projected from a reference pathway through KEGG orthologs, so not all of it need apply to this organism.
Only part of this genome's gene assignments is listed here.
Class: Metabolism > Energy metabolism

CAM (Crassulacean acid metabolism), dark (module M00168, complete in this genome)
(1) Phosphoenolpyruvate + CO2 => Oxaloacetate. Orthophosphate + Oxaloacetate <=> H2O + Phosphoenolpyruvate + CO2 (R00345, EC 4.1.1.31). Catalysed by phosphoenolpyruvate carboxylase: ppc (ACN6MT_26085).
(2) Oxaloacetate => (S)-Malate. (S)-Malate + NAD+ <=> Oxaloacetate + NADH + H+ (R00342, EC 1.1.1.37). Catalysed by malate dehydrogenase: mdh (ACN6MT_11620).

Further reactions
* 3-Phospho-D-glyceroyl phosphate => D-Glyceraldehyde 3-phosphate. D-Glyceraldehyde 3-phosphate + Orthophosphate + NAD+ <=> 3-Phospho-D-glyceroyl phosphate + NADH + H+ (R01061, EC 1.2.1.12). Catalysed by glyceraldehyde 3-phosphate dehydrogenase (phosphorylating): gap (ACN6MT_09565).
* D-Glyceraldehyde 3-phosphate <=> Glycerone phosphate (R01015, EC 5.3.1.1). Catalysed by triosephosphate isomerase (TIM): tpiA (ACN6MT_09575).
* D-Fructose 1,6-bisphosphate => D-Fructose 6-phosphate. D-Fructose 1,6-bisphosphate + H2O <=> D-Fructose 6-phosphate + Orthophosphate (R00762, EC 3.1.3.11). Catalysed by fructose-1,6-bisphosphatase II: glpX (ACN6MT_05095); fructose-1,6-bisphosphatase III: fbp (ACN6MT_24255).
* D-Erythrose 4-phosphate + D-Fructose 6-phosphate => Sedoheptulose 7-phosphate + D-Glyceraldehyde 3-phosphate. Sedoheptulose 7-phosphate + D-Glyceraldehyde 3-phosphate <=> D-Erythrose 4-phosphate + D-Fructose 6-phosphate (R08575, EC 2.2.1.2). Catalysed by transaldolase: fsa (ACN6MT_00575).
* D-Ribose 5-phosphate <=> D-Ribulose 5-phosphate (R01056, EC 5.3.1.6). Catalysed by ribose 5-phosphate isomerase A: rpiA (ACN6MT_00550); ribose 5-phosphate isomerase B: rpiB (ACN6MT_05165), rpiB (ACN6MT_19330).
* Pyruvate => Phosphoenolpyruvate. ATP + Pyruvate + Orthophosphate <=> AMP + Phosphoenolpyruvate + Diphosphate (R00206, EC 2.7.9.1). Catalysed by pyruvate, orthophosphate dikinase: ppdK (ACN6MT_16140).
* Oxaloacetate => Phosphoenolpyruvate. ATP + Oxaloacetate <=> ADP + Phosphoenolpyruvate + CO2 (R00341, EC 4.1.1.49). Catalysed by phosphoenolpyruvate carboxykinase (ATP): pckA (ACN6MT_10835).

Modules complete in this genome
* CAM (Crassulacean acid metabolism), dark (M00168)
